# Cell wall organisation > pectin > rhamnogalacturonan I > modification and degradation > beta-galactosidase (BGAL)

Organism: Asparagus officinalis
Source: MapMan bin assignment (PLAZA 5.0)

Genes assigned to this bin (12):
- evm.TU.AsparagusV1_01.2319.V1.1
- evm.TU.AsparagusV1_04.11.V1.1
- evm.TU.AsparagusV1_04.2006.V1.1
- evm.TU.AsparagusV1_04.2739.V1.1
- evm.TU.AsparagusV1_06.1169.V1.1
- evm.TU.AsparagusV1_06.845.V1.1
- evm.TU.AsparagusV1_08.511.V1.1
- evm.TU.AsparagusV1_08.516.V1.1
- evm.TU.AsparagusV1_09.1050.V1.1
- evm.TU.AsparagusV1_10.1330.V1.1
- evm.TU.AsparagusV1_Unassigned.399.V1.1
- evm.TU.AsparagusV1_Unassigned.492.V1.1

Identifier: 21.3.2.2.3
Parent bin: Cell wall organisation > pectin > rhamnogalacturonan I > modification and degradation
